Organism: Aquilegia oxysepala
Source: MapMan bin assignment (PLAZA 5.0)

Genes assigned to this bin (1):
- Aqoxy2G02954

MapMan bin: External stimuli response > light > red/far red light > substrate adaptor of  phytochrome signalling SCF ubiquitin ligase (EID1)
Identifier: 26.1.1.4
Parent bin: External stimuli response > light > red/far red light
